# Cellular respiration > oxidative phosphorylation > ATP synthase complex > peripheral MF1 subcomplex

Organism: Triticum turgidum
Source: MapMan bin assignment (PLAZA 5.0)

Cellular respiration > oxidative phosphorylation > ATP synthase complex > peripheral MF1 subcomplex > subunit alpha (5):
TRITD2Av1G284160 TRITD2Bv1G129940 TRITD3Bv1G245150 TRITD6Av1G064200 TRITD7Av1G028480

Cellular respiration > oxidative phosphorylation > ATP synthase complex > peripheral MF1 subcomplex > subunit beta (3):
TRITD1Av1G216930, TRITD1Bv1G205150, TRITD3Av1G176010

Cellular respiration > oxidative phosphorylation > ATP synthase complex > peripheral MF1 subcomplex > subunit gamma (2):
TRITD1Av1G083790, TRITD1Bv1G072630

Cellular respiration > oxidative phosphorylation > ATP synthase complex > peripheral MF1 subcomplex > subunit delta/OSCP (2):
TRITD6Av1G173070, TRITD6Bv1G160730

Cellular respiration > oxidative phosphorylation > ATP synthase complex > peripheral MF1 subcomplex > subunit delta_ (2):
TRITD2Bv1G099920, TRITD2Av1G126510

Cellular respiration > oxidative phosphorylation > ATP synthase complex > peripheral MF1 subcomplex > subunit epsilon (3):
TRITD3Bv1G171860, TRITD5Av1G006780, TRITD5Bv1G005610

Identifier: 2.4.6.2
Parent bin: Cellular respiration > oxidative phosphorylation > ATP synthase complex
Child terms with annotated genes: Cellular respiration > oxidative phosphorylation > ATP synthase complex > peripheral MF1 subcomplex > subunit alpha (5); Cellular respiration > oxidative phosphorylation > ATP synthase complex > peripheral MF1 subcomplex > subunit beta (3); Cellular respiration > oxidative phosphorylation > ATP synthase complex > peripheral MF1 subcomplex > subunit gamma (2); Cellular respiration > oxidative phosphorylation > ATP synthase complex > peripheral MF1 subcomplex > subunit delta/OSCP (2); Cellular respiration > oxidative phosphorylation > ATP synthase complex > peripheral MF1 subcomplex > subunit delta_ (2); Cellular respiration > oxidative phosphorylation > ATP synthase complex > peripheral MF1 subcomplex > subunit epsilon (3)
